A KEGG organism pathway
Organism: Thermococcus nautili (Prokaryotes > Archaea > Methanobacteriota > Thermococcus)
The steps and any description are KEGG's general ones. This genome's genes are matched to them by orthology.

[Reaction sequence 1]
1) D-Fructose 6-phosphate => D-Glucosamine 6-phosphate. L-Glutamine + D-Fructose 6-phosphate <=> L-Glutamate + D-Glucosamine 6-phosphate (R00768, EC 2.6.1.16). Catalysed by glutamine---fructose-6-phosphate transaminase (isomerizing): BD01_0959, BD01_1345.
2) D-Glucosamine 6-phosphate <=> alpha-D-Glucosamine 1-phosphate. alpha-D-Glucosamine 1-phosphate <=> D-Glucosamine 6-phosphate (R02060, EC 5.4.2.10). Catalysed by phosphoglucosamine mutase: BD01_1214.
3) alpha-D-Glucosamine 1-phosphate => N-Acetyl-alpha-D-glucosamine 1-phosphate. Acetyl-CoA + alpha-D-Glucosamine 1-phosphate <=> CoA + N-Acetyl-alpha-D-glucosamine 1-phosphate (R05332, EC 2.3.1.157). Catalysed by UDP-N-acetylglucosamine diphosphorylase / glucose-1-phosphate thymidylyltransferase / UDP-N-acetylgalactosamine diphosphorylase / glucosamine-1-phosphate N-acetyltransferase / galactosamine-1-phosphate N-acetyltransferase: BD01_0352.
4) N-Acetyl-alpha-D-glucosamine 1-phosphate => UDP-N-acetyl-alpha-D-glucosamine. UTP + N-Acetyl-alpha-D-glucosamine 1-phosphate <=> Diphosphate + UDP-N-acetyl-alpha-D-glucosamine (R00416, EC 2.7.7.23). Catalysed by UDP-N-acetylglucosamine diphosphorylase / glucose-1-phosphate thymidylyltransferase / UDP-N-acetylgalactosamine diphosphorylase / glucosamine-1-phosphate N-acetyltransferase / galactosamine-1-phosphate N-acetyltransferase: BD01_0352.

[Reaction sequence 2]
1) D-Fructose 6-phosphate <=> D-Mannose 6-phosphate. D-Mannose 6-phosphate <=> D-Fructose 6-phosphate (R00772, EC 5.3.1.8). Catalysed by mannose-1-phosphate guanylyltransferase / mannose-6-phosphate isomerase: BD01_0154.
2) D-Mannose 6-phosphate <=> D-Mannose 1-phosphate (R01818, EC 5.4.2.8). Catalysed by phosphomannomutase / phosphoglucomutase: BD01_0155.
3) D-Mannose 1-phosphate <=> GDP-mannose. GTP + D-Mannose 1-phosphate <=> Diphosphate + GDP-mannose (R00885, EC 2.7.7.13). Catalysed by mannose-1-phosphate guanylyltransferase: BD01_0025, BD01_0768; mannose-1-phosphate guanylyltransferase / mannose-6-phosphate isomerase: BD01_0154.

[Reaction sequence 3 (genes listed for only part of it)]
1) D-Fructose 6-phosphate => D-Glucosamine 6-phosphate. Reaction R00768 (BD01_0959, BD01_1345), as in step 1 of reaction sequence 1.
2) D-Glucosamine 6-phosphate <=> D-Galactosamine 6-phosphate. Reaction R12220. No gene is listed for this step.
3) D-Galactosamine 6-phosphate <=> alpha-D-Galactosamine 1-phosphate. Reaction R12221. No gene is listed for this step.
4) alpha-D-Galactosamine 1-phosphate => N-Acetyl-alpha-D-galactosamine 1-phosphate. Acetyl-CoA + alpha-D-Galactosamine 1-phosphate <=> CoA + N-Acetyl-alpha-D-galactosamine 1-phosphate (R12242, EC 2.3.1.276). Catalysed by UDP-N-acetylglucosamine diphosphorylase / glucose-1-phosphate thymidylyltransferase / UDP-N-acetylgalactosamine diphosphorylase / glucosamine-1-phosphate N-acetyltransferase / galactosamine-1-phosphate N-acetyltransferase: BD01_0352.
5) N-Acetyl-alpha-D-galactosamine 1-phosphate <=> UDP-N-acetyl-D-galactosamine. UTP + N-Acetyl-alpha-D-galactosamine 1-phosphate <=> Diphosphate + UDP-N-acetyl-D-galactosamine (R10183, EC 2.7.7.83). Catalysed by UDP-N-acetylglucosamine diphosphorylase / glucose-1-phosphate thymidylyltransferase / UDP-N-acetylgalactosamine diphosphorylase / glucosamine-1-phosphate N-acetyltransferase / galactosamine-1-phosphate N-acetyltransferase: BD01_0352.

[Reaction sequence 4 (genes listed for only part of it)]
1) alpha-D-Glucose => alpha-D-Glucose 6-phosphate. Reaction R01786 or R02189. No gene is listed for this step.
2) alpha-D-Glucose 6-phosphate <=> D-Glucose 1-phosphate. D-Glucose 1-phosphate <=> alpha-D-Glucose 6-phosphate (R00959, EC 5.4.2.2). Catalysed by phosphomannomutase / phosphoglucomutase: BD01_0155.
3) D-Glucose 1-phosphate <=> UDP-glucose. UTP + D-Glucose 1-phosphate <=> Diphosphate + UDP-glucose (R00289, EC 2.7.7.9). Catalysed by UTP--glucose-1-phosphate uridylyltransferase: BD01_1331, BD01_1482.

[Further reactions]
UDP-glucose => UDP-glucuronate. UDP-glucose + H2O + 2 NAD+ <=> UDP-glucuronate + 2 NADH + 2 H+ (R00286, EC 1.1.1.22). Catalysed by UDPglucose 6-dehydrogenase: BD01_1333, BD01_1481.
UDP-glucose <=> UDP-alpha-D-galactose (R00291, EC 5.1.3.2). Catalysed by UDP-glucose 4-epimerase: BD01_0829.
UDP-N-acetyl-alpha-D-glucosamine <=> UDP-N-acetyl-D-mannosamine (R00420, EC 5.1.3.14). Catalysed by UDP-N-acetylglucosamine 2-epimerase (non-hydrolysing): BD01_0405.
Chitin => N-Acetyl-D-glucosamine. Chitin + H2O <=> N-Acetyl-D-glucosamine + Chitin (R01206, EC 3.2.1.14). Catalysed by chitinase: BD01_1064, BD01_1065.
Chitin => Chitobiose. Chitin + H2O <=> Chitobiose + Chitin (R02334, EC 3.2.1.14). Catalysed by chitinase: BD01_1064, BD01_1065.
alpha-D-Glucose 6-phosphate <=> beta-D-Fructose 6-phosphate (R02740, EC 5.3.1.9). Catalysed by glucose-6-phosphate isomerase, archaeal: BD01_0150.
alpha-D-Glucose 6-phosphate <=> D-Fructose 6-phosphate (R13199, EC 5.3.1.9). Catalysed by glucose-6-phosphate isomerase, archaeal: BD01_0150.
D-Glucose 1-phosphate => dTDP-glucose. dTTP + D-Glucose 1-phosphate <=> Diphosphate + dTDP-glucose (R02328, EC 2.7.7.24). Catalysed by glucose-1-phosphate thymidylyltransferase: BD01_1484; UDP-N-acetylglucosamine diphosphorylase / glucose-1-phosphate thymidylyltransferase / UDP-N-acetylgalactosamine diphosphorylase / glucosamine-1-phosphate N-acetyltransferase / galactosamine-1-phosphate N-acetyltransferase: BD01_0352.

This pathway is Amino sugar and nucleotide sugar metabolism - Thermococcus nautili.
KEGG pathway tnu00520
Class: Metabolism > Glycan biosynthesis and metabolism

[Modules complete in this genome]
UDP-GlcNAc biosynthesis, prokaryotes, Fru-6P => UDP-GlcNAc (M00909)
GDP-Man biosynthesis, Fru-6P => GDP-Man (M01000)
